MapMan bin: Protein modification > cysteine disulfide formation > endoplasmic reticulum
Species: Dioscorea dumetorum
Database: MapMan bin assignment (PLAZA 5.0)
Identifier: 18.12.1
Parent bin: Protein modification > cysteine disulfide formation
Child terms with annotated genes: Protein modification > cysteine disulfide formation > endoplasmic reticulum > thiol-disulfide oxidoreductase (ERO) (7); Protein modification > cysteine disulfide formation > endoplasmic reticulum > protein disulfide isomerase (PDI-M) (2); Protein modification > cysteine disulfide formation > endoplasmic reticulum > protein disulfide isomerase (PDI-B) (2); Protein modification > cysteine disulfide formation > endoplasmic reticulum > protein disulfide isomerase (PDI-L) (5); Protein modification > cysteine disulfide formation > endoplasmic reticulum > protein disulfide isomerase (PDI-A) (4); Protein modification > cysteine disulfide formation > endoplasmic reticulum > protein disulfide isomerase (PDI-S) (2)

Protein modification > cysteine disulfide formation > endoplasmic reticulum > thiol-disulfide oxidoreductase (ERO) (7):
- DDU088G0076
- DDU274G0542
- DDU695G0010
- DDU695G0024
- DDU722G0001
- DDU811G0010
- DDU879G0050

Protein modification > cysteine disulfide formation > endoplasmic reticulum > protein disulfide isomerase (PDI-M) (2):
- DDU500G0425
- DDU818G0005

Protein modification > cysteine disulfide formation > endoplasmic reticulum > protein disulfide isomerase (PDI-B) (2):
DDU495G0021, DDU556G1175

Protein modification > cysteine disulfide formation > endoplasmic reticulum > protein disulfide isomerase (PDI-L) (5):
- DDU285G0016
- DDU407G0406
- DDU512G0109
- DDU556G0232
- DDU739G0075

Protein modification > cysteine disulfide formation > endoplasmic reticulum > protein disulfide isomerase (PDI-A) (4):
- DDU479G0213
- DDU174G0015
- DDU550G0242
- DDU082G0035

Protein modification > cysteine disulfide formation > endoplasmic reticulum > protein disulfide isomerase (PDI-S) (2):
- DDU479G0213
- DDU082G0035
